Carbohydrate-active enzymes of one genome, by CAZy family (locus or protein name [GenBank protein]).
Glycoside Hydrolases (GH) in 39 proteins; GlycosylTransferases (GT) in 42 proteins; Polysaccharide Lyases (PL) in 3 proteins; Carbohydrate Esterases (CE) in 8 proteins; Auxiliary Activitys (AA) in 1 proteins; Carbohydrate-Binding Modules (CBM) in 17 proteins

GH1 (4): FNS63_00280 (LacG) [QEQ51448.1]; FNS63_04045 [QEQ52164.1]; FNS63_15565 (fragment) [QEQ54257.1]; FNS63_12675 [QEQ53761.1]
GH3 (1): FNS63_14835 [QEQ54121.1]
GH4 (3): FNS63_08330 [QEQ52969.1]; FNS63_12600 [QEQ53747.1]; FNS63_17815 [QEQ54668.1]
GH5+CBM3 (1): FNS63_03410 [QEQ52044.1]
GH11 (1): FNS63_11665 [QEQ53571.1]
GH13 (3): FNS63_08880 [QEQ55091.1]; FNS63_15330 [QEQ54213.1]; FNS63_17635 (TreC) [QEQ54634.1]
GH13+CBM26 (1): FNS63_15420 [QEQ54231.1]
GH16 (1): FNS63_12815 [QEQ53787.1]
GH23 (2): FNS63_19500 [QEQ54968.1]; FNS63_03795 [QEQ52116.1]
GH26 (1): FNS63_12690 [QEQ53764.1]
GH30 (2): FNS63_03430 [QEQ52048.1]; FNS63_04040 [QEQ52163.1]
GH32 (3): FNS63_10650 [QEQ53377.1]; FNS63_12360 [QEQ53703.1]; FNS63_13530 [QEQ53911.1]
GH43 (2): FNS63_12955 [QEQ53808.1]; FNS63_07675 [QEQ52843.1]
GH43+CBM6 (1): FNS63_03435 [QEQ52049.1]
GH43+CBM91 (1): FNS63_03075 [QEQ51981.1]
GH46 (1): FNS63_09585 [QEQ53176.1]
GH51 (2): FNS63_07630 [QEQ52835.1]; FNS63_07525 [QEQ52815.1]
GH53 (1): FNS63_00250 [QEQ51442.1]
GH68 (1): FNS63_13525 [QEQ53910.1]
GH73 (3): FNS63_08795 [QEQ53033.1]; FNS63_04595 [QEQ52257.1]; FNS63_11205 [QEQ53487.1]
GH126 (1): FNS63_16005 [QEQ54340.1]
GH171 (1): FNS63_14830 [QEQ54120.1]
GT1 (3): FNS63_00340 [QEQ51460.1]; FNS63_16745 [QEQ54469.1]; FNS63_03950 [QEQ52146.1]
GT2 (15): FNS63_12330 [QEQ53697.1]; FNS63_17980 [QEQ54699.1]; FNS63_11185 [QEQ53483.1]; FNS63_17445 [QEQ54597.1]; FNS63_00850 [QEQ51557.1]; FNS63_04175 [QEQ52182.1]; FNS63_12300 [QEQ53692.1]; FNS63_10545 [QEQ53360.1]; FNS63_10520 [QEQ53355.1]; FNS63_16020 [QEQ54343.1]; FNS63_17410 [QEQ54590.1]; FNS63_10530 [QEQ53357.1]; FNS63_11230 [QEQ53492.1]; FNS63_11105 [QEQ53467.1]; FNS63_00720 [QEQ51532.1]
GT4 (8): FNS63_10550 [QEQ53361.1]; FNS63_04995 (BshA) [QEQ52333.1]; FNS63_13455 [QEQ53897.1]; FNS63_10540 [QEQ53359.1]; FNS63_11125 [QEQ53471.1]; FNS63_11100 [QEQ53466.1]; FNS63_13470 [QEQ53900.1]; FNS63_04565 [QEQ52251.1]
GT8 (1): FNS63_12545 [QEQ53737.1]
GT26 (1): FNS63_11195 [QEQ53485.1]
GT28 (2): FNS63_04435 [QEQ52228.1]; FNS63_01915 (MurG) [QEQ51758.1]
GT51 (4): FNS63_18865 [QEQ54845.1]; FNS63_09005 [QEQ53069.1]; FNS63_04925 [QEQ52319.1]; FNS63_12080 [QEQ53651.1]
GT119 (4): FNS63_12395 [QEQ53710.1]; FNS63_01910 (SpovE) [QEQ51757.1]; FNS63_11620 (FtsW) [QEQ53562.1]; FNS63_01725 [QEQ51721.1]
GT122 (1): FNS63_10535 [QEQ53358.1]
GTnc (3): FNS63_17415 [QEQ54591.1]; FNS63_17405 [QEQ54589.1]; FNS63_12270 [QEQ53686.1]
PL1 (2): FNS63_17495 [QEQ54606.1]; FNS63_12890 [QEQ53798.1]
PL9 (1): FNS63_10950 [QEQ53436.1]
CE4 (5): FNS63_18620 [QEQ54800.1]; FNS63_14715 (PdaB) [QEQ54109.1]; FNS63_02655 [QEQ51902.1]; FNS63_17740 (PdaA) [QEQ54654.1]; FNS63_06720 [QEQ52665.1]
CE7 (1): FNS63_15490 [QEQ54244.1]
CE9 (1): FNS63_10850 (NagA) [QEQ53416.1]
CE14 (1): FNS63_05000 (Bshb1) [QEQ52334.1]
AA10 (1): FNS63_03160 [QEQ51996.1]
CBM50 (7): FNS63_01255 [QEQ55049.1]; FNS63_05265 [QEQ52386.1]; FNS63_00485 [QEQ51488.1]; FNS63_07180 (SafA) [QEQ52750.1]; FNS63_07320 [QEQ52777.1]; FNS63_00615 [QEQ51512.1]; FNS63_00680 [QEQ51524.1]
CBM50+CBM50 (2): FNS63_18515 [QEQ54780.1]; FNS63_03825 [QEQ52122.1]
CBM50+CBM50+CBM50+CBM50 (1): FNS63_03945 [QEQ52145.1]
CBM50+CBM50+CBM50+CBM50+CBM50 (1): FNS63_18490 [QEQ54775.1]
CBM50+CBM50+GH18 (2): FNS63_00900 [QEQ51567.1]; FNS63_13890 [QEQ53970.1]

The entry described above is Bacillus amyloliquefaciens DH8030.